UMP biosynthesis via salvage pathway in Anoxybacillus flavithermus

Class: Pyrimidine metabolism. Proteins placed by automatic annotation (unreviewed entries).

Sub-pathway: UMP from uracil
Step 1 of 1: uracil phosphoribosyltransferase (EC 2.4.2.9). Genes: upp (TAF16_0388, A0A178TKK2)
  UMP + diphosphate = 5-phospho-alpha-D-ribose 1-diphosphate + uracil [RHEA:13017]

Sub-pathway: UMP from uridine
Step 1 of 1: uridine/cytidine kinase (EC 2.7.1.48). Genes: udk (TAF16_2712, A0A178TV96)
  cytidine + ATP = CMP + ADP + H(+) [RHEA:24674]
  uridine + ATP = UMP + ADP + H(+) [RHEA:16825]
